sanguinarine and macarpine biosynthesis

Organism: Zea mays M37W
Source: MaizeGDB_E2P2_M37W E2P2 pathway table (computationally predicted pathway/genome database)

Reaction steps:
1. dioxygen + (S)-reticuline => H+ + hydrogen peroxide + (S)-scoulerine (EC 1.21.3.3; RETICULINE-OXIDASE-RXN)
   enzyme: reticuline oxidase, encoded by Zm00032ab177690, Zm00032ab177700, Zm00032ab343170, Zm00032ab343180, Zm00032ab434340
2. H+ + dioxygen + NADPH + (S)-scoulerine => 2 H2O + NADP+ + S-cheilanthifoline (EC 1.14.21.2; 1.14.21.2-RXN)
   no enzyme is linked to this step in the database
3. S-cheilanthifoline + dioxygen + NADPH + H+ => S-stylopine + 2 H2O + NADP+ (EC 1.14.21.1; 1.1.3.32-RXN)
   no enzyme is linked to this step in the database
4. S-adenosyl-L-methionine + S-stylopine => (S)-cis-N-methylstylopine + S-adenosyl-L-homocysteine (EC 2.1.1; RXN-8179)
   no enzyme is linked to this step in the database
5. (S)-cis-N-methylstylopine + dioxygen + NADPH => protopine + H2O + NADP+ (EC 1.14.13; RXN-8180)
   no enzyme is linked to this step in the database
6. protopine + dioxygen + NADPH + H+ => 6-hydroxyprotopine + H2O + NADP+ (EC 1.14.13.55; 1.14.13.55-RXN)
   no enzyme is linked to this step in the database
7. 6-hydroxyprotopine => dihydrosanguinarine (RXN-8181; spontaneous)
8. H+ + dioxygen + dihydrosanguinarine => hydrogen peroxide + sanguinarine (EC 1.5.3.12; 1.5.3.12-RXN)
   no enzyme is linked to this step in the database
9. sanguinarine + NAD(P)H => dihydrosanguinarine + NAD(P)+ (EC 1.3.1.107; RXN-9276)
   enzyme: sanguinarine reductase, encoded by Zm00032ab226350, Zm00032ab311660
10. dihydrosanguinarine + dioxygen + NADPH + H+ => 10-hydroxydihydrosanguinarine + H2O + NADP+ (EC 1.14.13.56; 1.14.13.56-RXN)
   no enzyme is linked to this step in the database
   follows step 7
11. S-adenosyl-L-methionine + 10-hydroxydihydrosanguinarine => H+ + S-adenosyl-L-homocysteine + dihydrochelirubine (EC 2.1.1.119; 2.1.1.119-RXN)
   no enzyme is linked to this step in the database
12. H+ + dihydrochelirubine + dioxygen => chelirubine + hydrogen peroxide (EC 1.5.3.12; RXN-9275)
   no enzyme is linked to this step in the database
13. chelirubine + NAD(P)H => dihydrochelirubine + NAD(P)+ (EC 1.3.1.107; RXN-15514)
   no enzyme is linked to this step in the database
14. H+ + dioxygen + NADPH + dihydrochelirubine => H2O + NADP+ + 12-hydroxydihydrochelirubine (EC 1.14.13.57; 1.14.13.57-RXN)
   no enzyme is linked to this step in the database
   follows step 11
15. S-adenosyl-L-methionine + 12-hydroxydihydrochelirubine => H+ + S-adenosyl-L-homocysteine + dihydromacarpine (EC 2.1.1.120; 2.1.1.120-RXN)
   no enzyme is linked to this step in the database
16. H+ + dihydromacarpine + dioxygen => macarpine + hydrogen peroxide (EC 1.5.3.12; RXN-8183)
   no enzyme is linked to this step in the database
17. (S)-scoulerine + NADPH + H+ + dioxygen => (S)-nandinine + NADP+ + 2 H2O (EC 1.14.21.12; RXN-15538)
   no enzyme is linked to this step in the database
   follows step 1

Genes (7): Zm00032ab177690, Zm00032ab177700, Zm00032ab343170, Zm00032ab343180, Zm00032ab434340, Zm00032ab226350, Zm00032ab311660

Identifier: PWY-5287
Pathway class: Isoquinoline and Benzylisoquinoline Alkaloid Biosynthesis
Evidence in the reference record: computational

Summary (from the reference record of this pathway):
Sanguinarine and macarpine belong to a subgroup of benzylisoquinoline alkaloids known as benzophenanthridines that are derived from (S)-reticuline via (S)-scoulerine. While several benzylisoquinoline-producing species are known to accumulate sanginarine, the best-studied organisms include Eschscholzia californica (California poppy), Papaver somniferum (opium poppy) and Sanguinaria canadensis, or (bloodroot), due to the red pigmentation of the roots of this plant as a result of sanguinarine accumulation. In cell suspension cultures of these plants, sanguinarine biosynthesis is inducible with the addition of fungal elicitors. Many of the enzymes involved in the sanguinarine/macarpine biosynthesic pathway were identified and characterized using elicited plant cell cultures. The toxicity of sanguinarine and related alkaloids suggests that they are involved in plant defense against herbivores and microbes. Sanguinarine also exhibits anti-cancer, anti-inflammatory, and anti-microbial effects that are useful to humans. It has been widely used in toothpastes and mouth washes due to its anti-microbial activity.
